Organism: Brevibacillus laterosporus. Proteins placed by automatic annotation (unreviewed entries).

Sub-pathway: menaquinol from 1,4-dihydroxy-2-naphthoate
Step 2 of 2: demethylmenaquinone methyltransferase (EC 2.1.1.163). Genes: menG (EEL30_16845, A0A518V9Y3)
  a 2-demethylmenaquinol + S-adenosyl-L-methionine = a menaquinol + S-adenosyl-L-homocysteine + H(+) [RHEA:42640]

Not placed at a step:
Member: futalosine hydrolase (EC 3.2.2.26). Genes: mqnB (EEL30_09425, A0A518V6C7)
  futalosine + H2O = dehypoxanthine futalosine + hypoxanthine [RHEA:25904]
Member: aminodeoxyfutalosine synthase (EC 2.5.1.120). Genes: mqnE (EEL30_02100, A0A502I5D0)
  3-[(1-carboxyvinyl)-oxy]benzoate + S-adenosyl-L-methionine + H2O = 6-amino-6-deoxyfutalosine + hydrogencarbonate + L-methionine + H(+) [RHEA:33075]
Member: cyclic dehypoxanthinyl futalosine synthase (EC 1.21.98.1). Genes: mqnC (EEL30_11645, A0A518V7F1)
  dehypoxanthine futalosine + S-adenosyl-L-methionine = cyclic dehypoxanthinylfutalosinate + 5'-deoxyadenosine + L-methionine + H(+) [RHEA:33083]
Member: 5,8-dihydroxy-2-naphthoate synthase (EC 4.1.99.29). Genes: mqnD (EEL30_09420, A0A518V6B1)
  cyclic dehypoxanthinylfutalosinate = 1,4-dihydroxy-6-naphthoate + dihydroxyacetone [RHEA:33087]
Member: chorismate dehydratase (EC 4.2.1.151). Genes: mqnA (EEL30_16860, A0A518VA10)
  chorismate = 3-[(1-carboxyvinyl)-oxy]benzoate + H2O [RHEA:40051]

Pathway: menaquinone biosynthesis (quinol/quinone metabolism) in Brevibacillus laterosporus.
